Purine salvage in Streptomyces griseus sub griseus NBRC 13350

Genome GCF_000010605.1 (Actinomycetota); 4 of 5 orthologous groups present.

- XapA, Purine nucleoside phosphorylase (COG0005; EC 2.4.2.1): SGR_RS12945 (WP_012379335.1, 274 aa), SGR_RS21310 (WP_012380495.1, 294 aa)
  (1) a purine D-ribonucleoside + phosphate = a purine nucleobase + alpha-D-ribose 1-phosphate. (2) a purine 2'-deoxy-D-ribonucleoside + phosphate = a purine nucleobase + 2-deoxy-alpha-D-ribose 1-phosphate
- Apt, Adenine/guanine phosphoribosyltransferases (COG0503; EC 2.4.2.7): SGR_RS30075 (WP_003970334.1, 183 aa)
  AMP + diphosphate = 5-phospho-alpha-D-ribose 1-diphosphate + adenine
- HptA, Hypoxanthine-guanine phosphoribosyltransferase (COG0634; EC 2.4.2.8): SGR_RS20285 (WP_003968263.1, 179 aa)
  IMP + diphosphate = hypoxanthine + 5-phospho-alpha-D-ribose 1-diphosphate
- Hpt1, Hypoxanthine phosphoribosyltransferase (COG2236; EC  2.4.2.8;EC 2.4.2.22): SGR_RS17040 (WP_012379891.1, 166 aa)
  IMP + diphosphate = hypoxanthine + 5-phospho-alpha-D-ribose 1-diphosphate; XMP + diphosphate = xanthine + 5-phospho-alpha-D-ribose 1-diphosphate
Not found in this genome: DeoD (COG0813)
